Drug metabolism - other enzymes in unclassified Ruminococcaceae (metagenomic species pangenome msp_1433)
Subsystem of Gut microbiome atlas model msp_1433, a genome-scale metabolic model of unclassified Ruminococcaceae (metagenomic species pangenome msp_1433). It holds 10 reactions.
The model file names no subsystems; reactions are grouped by the subsystem or pathway that their identifiers have in BiGG, VMH, KEGG or MetaCyc, so a group may be only a fragment of its pathway.

1. 5'-deoxy-5-fluorocytidine aminohydrolase, EC 3.5.4.5
   NH3 + Doxifluridine -> H2O + H+ + 5'-Deoxy-5-fluorocytidine  (cytosol)

2. 5'-deoxy-5-fluorouridine:phosphate deoxy-alpha-D-ribosyltransferase, EC 2.4.2.4
   Phosphate + H+ + Doxifluridine <-> 5-FU + 5-Deoxyribose-1-phosphate  (cytosol)

3. 5-fluorouridine:phosphate alpha-D-ribosyltransferase, EC 2.4.2.3
   Ribose 1-phosphate + 5-FU <-> Phosphate + H+ + 5-Fluorouridine  (cytosol)

4. ATP:5-fluorouridine 5'-phosphotransferase, EC 2.7.1.48
   ATP + 5-Fluorouridine <-> ADP + 5-Fluorouridine monophosphate  (cytosol)

5. 5-fluorodeoxyuridine:phosphate deoxy-alpha-D-ribosyltransferase, EC 2.4.2.4
   deoxyribose-1-phosphate + 5-FU <-> Phosphate + H+ + Floxuridine  (cytosol)

6. 6-thioinosine 5'-monophosphate:diphosphate, EC 2.4.2.8
   PRPP + Mercaptopurine <-> PPi + 6-Thioinosine 5'-monophosphate  (cytosol)

7. 6-thioinosine 5'-monophosphate:NAD+ oxidoreductase, EC 1.1.1.205
   H2O + NAD + 6-Thioinosine 5'-monophosphate <-> NADH + H+ + 6-Thioxanthine 5'-monophosphate  (cytosol)

8. 6-methylthiopurine 5'-monophosphate ribonucleotide:diphosphate, EC 2.4.2.8
   PRPP + 6-Methylmercaptopurine -> PPi + 6-Methylthioinosine-5'-monophosphate  (cytosol)

9. 6-thioguanosine monophosphate:diphosphate, EC 2.4.2.8
   PRPP + Thioguanine <-> PPi + 6-Thioguanosine monophosphate  (cytosol)

10. 6-thioxanthine 5'-monophosphate:L-glutamine amido-ligase, EC 6.3.5.2
   PPi + AMP + L-Glutamate + H+ + 6-Thioguanosine monophosphate -> H2O + ATP + L-Glutamine + 6-Thioxanthine 5'-monophosphate  (cytosol)